A KEGG organism pathway
Organism: Colwellia psychrerythraea (Prokaryotes > Bacteria > other Gammaproteobacteria > Colwellia)
Derived from the reference map by orthology, which does not show that the pathway is active here.

[Reaction sequence 1]
1) L-Glutamate => gamma-L-Glutamyl-L-cysteine. ATP + L-Glutamate + L-Cysteine <=> ADP + Orthophosphate + gamma-L-Glutamyl-L-cysteine (R00894, EC 6.3.2.2). Catalysed by glutamate---cysteine ligase: gshA (CPS_4078).
2) gamma-L-Glutamyl-L-cysteine => Glutathione. ATP + gamma-L-Glutamyl-L-cysteine + Glycine <=> ADP + Orthophosphate + Glutathione (R00497, EC 6.3.2.3). Catalysed by glutathione synthase: gshB (CPS_1253).

[Further reactions]
- 5-Oxoproline => L-Glutamate. ATP + 5-Oxoproline + 2 H2O <=> ADP + Orthophosphate + L-Glutamate (R00251, EC 3.5.2.9). Catalysed by 5-oxoprolinase (ATP-hydrolysing) subunit A: CPS_1983.
- NADPH + Glutathione disulfide => NADP+ + Glutathione. 2 Glutathione + NADP+ <=> Glutathione disulfide + NADPH + H+ (R00115, EC 1.8.1.7). Catalysed by glutathione reductase (NADPH): gor (CPS_4984).
- Glutathione => Glutathione disulfide. Hydrogen peroxide + 2 Glutathione <=> Glutathione disulfide + 2 H2O (R00274, EC 1.11.1.9). Catalysed by glutathione peroxidase: CPS_2006.
- Glutathione => Cys-Gly + L-Glutamate. Glutathione + H2O <=> Cys-Gly + L-Glutamate (R00494, EC 3.4.19.13). Catalysed by gamma-glutamyltranspeptidase / glutathione hydrolase: ggt1 (CPS_2150), ggt2 (CPS_4931).
- Cys-Gly => Glycine + L-Cysteine. Cys-Gly + H2O <=> L-Cysteine + Glycine (R00899, EC 3.4.11.1, 3.4.11.2, 3.4.13.-). Catalysed by leucyl aminopeptidase: pepA (CPS_0740), CPS_4956; aminopeptidase N: pepN (CPS_2808); dipeptidase D: pepD (CPS_0180).
- Glutathione + L-Amino acid => (5-L-Glutamyl)-L-amino acid + Cys-Gly. Glutathione + L-Amino acid <=> Cys-Gly + (5-L-Glutamyl)-L-amino acid (R01262, EC 2.3.2.2). Catalysed by gamma-glutamyltranspeptidase / glutathione hydrolase: ggt1, ggt2.
- RX + Glutathione => R-S-Glutathione. RX + Glutathione <=> Halide + R-S-Glutathione (R03522, EC 2.5.1.18). Catalysed by glutathione S-transferase: CPS_0170, CPS_0805, CPS_1156, CPS_2436, CPS_2495, CPS_2673, CPS_2749.
- R-S-Glutathione => R-S-Cysteinylglycine + L-Glutamate. R-S-Glutathione + H2O <=> R-S-Cysteinylglycine + L-Glutamate (R03916, EC 2.3.2.2). Catalysed by gamma-glutamyltranspeptidase / glutathione hydrolase: ggt1, ggt2.
- R-S-Cysteinylglycine => S-Substituted L-cysteine + Glycine. R-S-Cysteinylglycine + H2O <=> S-Substituted L-cysteine + Glycine (R04951, EC 3.4.11.1, 3.4.11.2, 3.4.13.-). Catalysed by leucyl aminopeptidase: pepA, CPS_4956; aminopeptidase N: pepN; dipeptidase D: pepD.
- Glutathione => Glutathione disulfide. 2 Glutathione + ROOH <=> Glutathione disulfide + H2O + ROH (R12578, EC 1.11.1.27). Catalysed by glutathione-dependent peroxiredoxin: CPS_4355; glutaredoxin/glutathione-dependent peroxiredoxin: CPS_0141.
- NADP+ => NADPH. Isocitrate + NADP+ <=> 2-Oxoglutarate + CO2 + NADPH + H+ (R00267, EC 1.1.1.42). Catalysed by isocitrate dehydrogenase: CPS_1354, icd (CPS_2896), CPS_2897.
- NADP+ => NADPH. 6-Phospho-D-gluconate + NADP+ <=> D-Ribulose 5-phosphate + CO2 + NADPH + H+ (R01528, EC 1.1.1.44). Catalysed by 6-phosphogluconate dehydrogenase: gnd (CPS_2341).
- NADP+ => NADPH. beta-D-Glucose 6-phosphate + NADP+ <=> D-Glucono-1,5-lactone 6-phosphate + NADPH + H+ (R02736, EC 1.1.1.363, 1.1.1.49). Catalysed by glucose-6-phosphate 1-dehydrogenase: zwf (CPS_2281).
- Putrescine => Spermidine. S-Adenosylmethioninamine + Putrescine <=> 5'-Methylthioadenosine + Spermidine (R01920, EC 2.5.1.16). Catalysed by spermidine synthase: CPS_2859, CPS_4189, CPS_4320.
- Cadaverine => Aminopropylcadaverine. S-Adenosylmethioninamine + Cadaverine <=> 5'-Methylthioadenosine + Aminopropylcadaverine (R08359, EC 2.5.1.16). Catalysed by spermidine synthase: CPS_2859, CPS_4189, CPS_4320.

This pathway is Glutathione metabolism - Colwellia psychrerythraea.
KEGG pathway cps00480
Class: Metabolism > Metabolism of other amino acids

[Modules complete in this genome]
- Glutathione biosynthesis, glutamate => glutathione (M00118)
